Molybdopterin biosynthesis in Fonsecaea pedrosoi CBS 271.37

Class: Cofactor biosynthesis. Proteins placed by automatic annotation (unreviewed entries).

Member: molybdopterin molybdotransferase (EC 2.10.1.1); molybdopterin adenylyltransferase (EC 2.7.7.75). Genes: Z517_04897 (A0A0D2DVM6)
  adenylyl-molybdopterin + molybdate = Mo-molybdopterin + AMP + H(+) [RHEA:35047]
  molybdopterin + ATP + H(+) = adenylyl-molybdopterin + diphosphate [RHEA:31331]
Member: GTP 3',8-cyclase (EC 4.1.99.22). Genes: Z517_00402 (A0A0D2HKM0)
  GTP + AH2 + S-adenosyl-L-methionine = (8S)-3',8-cyclo-7,8-dihydroguanosine 5'-triphosphate + 5'-deoxyadenosine + L-methionine + A + H(+) [RHEA:49576]
Other members. Genes: Z517_04372 (A0A0D2F3U6)
